A KEGG organism pathway
Organism: Flavobacterium cupriresistens (Prokaryotes > Bacteria > Bacteroidota > Flavobacterium)
Genes are placed on KEGG's reference pathway by orthology. The organism may not use every step.

Genes:
LNP23_19465: bacitracin synthase 3 [K16095]
LNP23_19490

Name of this pathway: Nonribosomal peptide structures - Flavobacterium cupriresistens
KEGG pathway fcg01054
Class: Metabolism > Metabolism of terpenoids and polyketides
